Bifidobacterium shunt in Fucus serratus
Subsystem of 16bestgem Fucus serratus MALE, a genome-scale metabolic model of Fucus serratus. It holds 11 reactions and 62 genes.

- D-sedoheptulose 7-phosphate + D-glyceraldehyde 3-phosphate ⇌ D-ribose 5-phosphate + D-xylulose 5-phosphate in the cytosol. Sedoheptulose-7-phosphate:D-glyceraldehyde-3-phosphate, encoded by (F_serratus_M_contig1563_3774_1) or (F_serratus_M_contig5399_15519_1) or (F_serratus_M_contig1904_5467_1) or (F_serratus_M_contig1553_3731_1) or (F_serratus_M_contig1563_3776_1) or (F_serratus_M_contig560_15899_1).
- D-ribose 5-phosphate ⇌ D-ribulose 5-phosphate in the cytosol. D-Ribose-5-phosphate ketol-isomerase, encoded by (F_serratus_M_contig90_20397_1) or (F_serratus_M_contig234_7391_1 and F_serratus_M_contig950_20866_1) or (F_serratus_M_contig234_7391_1) or (F_serratus_M_contig950_20866_1) or (F_serratus_M_contig309_9984_1).
- D-ribulose 5-phosphate ⇌ D-xylulose 5-phosphate in the cytosol. D-Ribulose-5-phosphate 3-epimerase, encoded by (F_serratus_M_contig367_11678_1) or (F_serratus_M_contig1059_582_1 and F_serratus_M_contig172_4614_1) or (F_serratus_M_contig169_4455_1) or (F_serratus_M_contig1059_582_1 and F_serratus_M_contig172_4614_1 and F_serratus_M_contig367_11678_1).
- 2-phospho-D-glycerate ⇌ phosphoenolpyruvate + H2O in the cytosol. 2-Phospho-D-glycerate hydro-lyase, encoded by (F_serratus_M_contig61_16826_1) or (F_serratus_M_contig470_14143_1) or (F_serratus_M_contig927_20651_1) or (F_serratus_M_contig201_6053_1).
- H+ + phosphoenolpyruvate + ADP → pyruvate + ATP in the cytosol. ATP:pyruvate O2-phosphotransferase, encoded by (F_serratus_M_contig78_19041_1) or (F_serratus_M_contig1294_2165_1) or (F_serratus_M_contig470_14142_1) or (F_serratus_M_contig213_6602_1).
- 2-phospho-D-glycerate ⇌ 3-phospho-D-glycerate in the cytosol. 2-Phospho-D-glycerate 2,3-phosphomutase, encoded by (F_serratus_M_contig12_1545_1 and F_serratus_M_contig847_19848_1) or (F_serratus_M_contig12_1545_1) or (F_serratus_M_contig513_15061_1) or (F_serratus_M_contig495_14664_1) or (F_serratus_M_contig23_7223_1) or (F_serratus_M_contig2298_7178_1) or (F_serratus_M_contig418_12913_1) or (F_serratus_M_contig1247_1872_1) or (F_serratus_M_contig5075_14965_1) or (F_serratus_M_contig786_19121_1) or (F_serratus_M_contig3503_11248_1).
- 3-phospho-D-glycerate + ATP ⇌ 3-phospho-D-glyceroyl phosphate + ADP in the cytosol. ATP:3-phospho-D-glycerate 1-phosphotransferase, encoded by (F_serratus_M_contig796_19243_1) or (F_serratus_M_contig1408_2940_1) or (F_serratus_M_contig519_15200_1) or (F_serratus_M_contig99_21190_1) or (F_serratus_M_contig410_12691_1) or (F_serratus_M_contig251_8016_1) or (F_serratus_M_contig1389_2794_1) or (F_serratus_M_contig37_11748_1) or (F_serratus_M_contig796_19243_1 and F_serratus_M_contig1408_2940_1) or (F_serratus_M_contig1389_2794_1 and F_serratus_M_contig978_21074_1).
- D-glyceraldehyde 3-phosphate + phosphate + NAD+ ⇌ H+ + 3-phospho-D-glyceroyl phosphate + NADH in the cytosol. D-Glyceraldehyde-3-phosphate:NAD+ oxidoreductase(phosphorylating), encoded by (F_serratus_M_contig16_3979_1) or (F_serratus_M_contig38_11949_1 and F_serratus_M_contig38_11950_1) or (F_serratus_M_contig3443_11042_1) or (F_serratus_M_contig107_688_1) or (F_serratus_M_contig207_6356_1) or (F_serratus_M_contig472_14192_1) or (F_serratus_M_contig1217_1691_1 and F_serratus_M_contig5193_15217_1) or (F_serratus_M_contig3443_11042_1 and F_serratus_M_contig472_14192_1).
- D-glucopyranose + ATP → D-glucopyranose 6-phosphate + ADP + H+ in the cytosol. ATP:D-glucose 6-phosphotransferase, encoded by (F_serratus_M_contig96_20910_1) or (F_serratus_M_contig387_12133_1) or (F_serratus_M_contig571_16091_1) or (F_serratus_M_contig726_18492_1) or (F_serratus_M_contig883_20212_1).
- α-D-glucose 6-phosphate ⇌ β-D-fructofuranose 6-phosphate in the cytosol. beta-D-Glucose 6-phosphate ketol-isomerase, encoded by (F_serratus_M_contig439_13421_1) or (F_serratus_M_contig604_16721_1) or (F_serratus_M_contig71_18296_1) or (F_serratus_M_contig22_6839_1) or (F_serratus_M_contig604_16721_1 and F_serratus_M_contig439_13421_1).
- D-sedoheptulose 7-phosphate + D-glyceraldehyde 3-phosphate ⇌ β-D-fructofuranose 6-phosphate + D-erythrose 4-phosphate in the cytosol. Sedoheptulose-7-phosphate:D-glyceraldehyde-3-phosphate, encoded by (F_serratus_M_contig784_19092_1 and F_serratus_M_contig4366_13363_1) or (F_serratus_M_contig4366_13363_1) or (F_serratus_M_contig784_19092_1).

Genes: F_serratus_M_contig1563_3774_1, F_serratus_M_contig5399_15519_1, F_serratus_M_contig1904_5467_1, F_serratus_M_contig1553_3731_1, F_serratus_M_contig1563_3776_1, F_serratus_M_contig560_15899_1, F_serratus_M_contig61_16826_1, F_serratus_M_contig470_14143_1, F_serratus_M_contig927_20651_1, F_serratus_M_contig201_6053_1, F_serratus_M_contig12_1545_1, F_serratus_M_contig847_19848_1, F_serratus_M_contig513_15061_1, F_serratus_M_contig495_14664_1, F_serratus_M_contig23_7223_1, F_serratus_M_contig2298_7178_1, F_serratus_M_contig418_12913_1, F_serratus_M_contig1247_1872_1, F_serratus_M_contig5075_14965_1, F_serratus_M_contig786_19121_1, F_serratus_M_contig3503_11248_1, F_serratus_M_contig16_3979_1, F_serratus_M_contig38_11949_1, F_serratus_M_contig38_11950_1, F_serratus_M_contig3443_11042_1, F_serratus_M_contig107_688_1, F_serratus_M_contig207_6356_1, F_serratus_M_contig472_14192_1, F_serratus_M_contig1217_1691_1, F_serratus_M_contig5193_15217_1, F_serratus_M_contig96_20910_1, F_serratus_M_contig387_12133_1, F_serratus_M_contig571_16091_1, F_serratus_M_contig726_18492_1, F_serratus_M_contig883_20212_1, F_serratus_M_contig78_19041_1, F_serratus_M_contig1294_2165_1, F_serratus_M_contig470_14142_1, F_serratus_M_contig213_6602_1, F_serratus_M_contig439_13421_1, F_serratus_M_contig604_16721_1, F_serratus_M_contig71_18296_1, F_serratus_M_contig22_6839_1, F_serratus_M_contig796_19243_1, F_serratus_M_contig1408_2940_1, F_serratus_M_contig519_15200_1, F_serratus_M_contig99_21190_1, F_serratus_M_contig410_12691_1, F_serratus_M_contig251_8016_1, F_serratus_M_contig1389_2794_1, F_serratus_M_contig37_11748_1, F_serratus_M_contig978_21074_1, F_serratus_M_contig90_20397_1, F_serratus_M_contig234_7391_1, F_serratus_M_contig950_20866_1, F_serratus_M_contig309_9984_1, F_serratus_M_contig367_11678_1, F_serratus_M_contig1059_582_1, F_serratus_M_contig172_4614_1, F_serratus_M_contig169_4455_1, F_serratus_M_contig784_19092_1, F_serratus_M_contig4366_13363_1